Vitamin K metabolism and activation of dependent proteins
Canis familiaris pathway, WikiPathways WP5186
This pathway was inferred from Homo sapiens pathway WP5186.gpml (WP5186_r137694) with a 85.0% conversion rate.
Classified as: classic metabolic pathway; vitamin K deficiency bleeding; vitamin and vitamin metabolites signaling pathway; vitamin K antagonist drug pathway; hemostasis pathway; vitamin K cycle pathway; ferroptosis pathway; lipid metabolic pathway; vitamin K metabolic pathway; hepatocyte

Vitamin K is recycled in the liver in order to maintain sufficient levels for activating vitamin K-dependent proteins (VKDP), including certain coagulation factors. In this process, vitamin K1 (taken up from the diet) is converted to vitamin K hydroquinone (KH2), either by the dithiol-dependent vitamin K-epoxide reductase (VKOR) or by NAD(P)H dehydrogenase quinone 1. KH2 is in turn oxidized to vitamin K epoxide (KO) by the enzyme gamma-glutamyl carboxylase (GGCX). During this conversion, GGCX activates the VKDPs by converting glutamate (Glu) to gamma-carboxyglutamate (Gla). Lastly, KO is converted back into vitamin K quinone by VKOR. 

Warfarin, a drug commonly used as a anticoagulant, inhibits VKOR, thus reducing the levels of VKH2 in the bloodstream.
A too high dosage of warfarin can lead to heavy bleeding, a life-threatening condition.
Threatment of this condition is a high dosis of Vitamine K, which is reduced to VHK2 by FSP1, a warfarin resistant reductase.
The influence of FSP1 on this process, as well as its potential to eliminate lipid perozyl radicals, has been recently described in Nature (2022) by Mishima et al.: A non-canonical vitamin K cycle is a potent ferroptosis suppressor.

Interactions:
- Warfarin [hepatocyte] inhibits VKOR [hepatocyte]
- Warfarin [hepatocyte] inhibits NQO1 [hepatocyte]
- VKOR [hepatocyte] -- VKORC1:VKORC1L1 complex
- LOO• [hepatocyte] leads to [Ferroptosis] [hepatocyte] (dashed line)
- Vitamin K (VK) [hepatocyte] -- Vitamin K1 [hepatocyte]
- Vitamin K (VK) [hepatocyte] -- vitamin K2 [hepatocyte]
- Vitamin K1 [hepatocyte] is converted to vitamin K2 (MK4) [hepatocyte] (catalysed by [Men] [hepatocyte], [Mqn] [hepatocyte]; dashed line)
- vitamin K2 [hepatocyte] -- vitamin K2 (MK4) [hepatocyte]
- vitamin K2 [hepatocyte] -- vitamin K2 (MK7) [hepatocyte]
- Dietary Vitamin K1 [hepatocyte] is converted to Vitamin K3 [hepatocyte]
- Dietary Vitamin K1 [hepatocyte] -- Vitamin K1 [hepatocyte]
- Vitamin K3 [hepatocyte] + NADPH [hepatocyte] is converted to Menadiol [hepatocyte] + NADP+ [hepatocyte] (catalysed by NQO1 [hepatocyte])
- Menadiol [hepatocyte] is converted to Vitamin K hydroquinone (VKH2) [hepatocyte] (also taking part, side not shown in the drawing: geranylgeranyl diphosphate [hepatocyte]; catalysed by UBIAD1 [hepatocyte])
- Vitamin K hydroquinone (VKH2) [hepatocyte] + Vitamin K-dependent proteins inactive form: (F10, PROC, F7, PROS1, F9, F2, glutamate, Vitamin K-dependent protein Z) is converted to Vitamin K epoxide (VKO) [hepatocyte] + Vitamin K-dependent proteins active form: (gamma-carboxyglutamate, F10, PROC, F7, PROS1, F9, F2, Vitamin K-dependent protein Z) (catalysed by GGCX [hepatocyte]; Rhea 45142)
- Vitamin K hydroquinone (VKH2) [hepatocyte] + LOO• [hepatocyte] is converted to Vitamin K [hepatocyte] + LOOH [hepatocyte] (PMID 35922516)
- Vitamin K epoxide (VKO) [hepatocyte] + dithiols [hepatocyte] is converted to Vitamin K [hepatocyte] + disulfides [hepatocyte] (catalysed by VKOR [hepatocyte])
- Vitamin K [hepatocyte] + dithiols [hepatocyte] is converted to Vitamin K hydroquinone (VKH2) [hepatocyte] + disulfides [hepatocyte] (catalysed by VKOR [hepatocyte]; Rhea 57746)
- Vitamin K [hepatocyte] is converted to Vitamin K hydroquinone (VKH2) [hepatocyte] (catalysed by FSP1 (AIFM2) [hepatocyte]; PMID 35922516)

Genes and proteins (12): F10, PROC, AIFM2, UBIAD1, F7, GGCX, PROS1, F9, F2, VKORC1, NQO1, VKORC1L1

Metabolites: vitamin K2 (CHEBI:16374), geranylgeranyl diphosphate (CHEBI:58756), Vitamin K3 (CHEBI:28869), Vitamin K1 (CHEBI:18067), disulfides (CHEBI:48343), Vitamin K epoxide (VKO) (CHEBI:15759), LOO•, NADPH (HMDB00221), gamma-carboxyglutamate (CHEBI:61938), dithiols (CHEBI:23853), Warfarin (HMDB0001935), NADP+ (CHEBI:18009), Vitamin K (VK) (CHEBI:28384), glutamate (CHEBI:14321), Menadiol (CHEBI:6746), Vitamin K hydroquinone (VKH2) (CHEBI:28433), Dietary Vitamin K1 (CHEBI:18067), vitamin K2 (MK4) (CHEBI:78277), vitamin K2 (MK7) (CHEBI:44245), Vitamin K (CHEBI:28384), LOOH (Wikidata Q76617139)

Linked pathways: Men; Ferroptosis; Mqn
Diagram labels: Hepatocyte; Synthetic Vitamin K:; VK includes 2 natural vitamers:; VK2 consists of several related structures, with different lengths of C-side chains in the isoprenoid group. The two most studied are:; LEGEND
Notes on components:
- vitamin K2: AKA menaquinone, VK2
- vitamin K2: Natural vitamer
- vitamin K2: Different lengths of C-side chains in the isoprenoid group are known: MK5 ~ MK15 (produces by bacteria) [PMID:35510250]
- [Men]: 2-demethylmenaquinone serves as a precursor for menaquinone synthesis, involving nine types of enzymes (MenA-MenI). 24 genomes of Firmicutes and Proteobacteria have a complete Men pathway [PMID:26904004].
- Vitamin K3: menadione, synthetic form of vitamin K; interferes with glutathione function.
- Vitamin K3: "NQO1 competes with enzymes that redox cycle vitamin K and catalyzes two-electron reduction of vitamin K3 to hydroquinone. This skips formation of semiquinone and ROS. Therefore, NQO1 metabolically detoxifies vitamin K3 and protects cells against oxidative stress and other adverse effects." [PMID:18374191]
- Vitamin K3: This reaction has been described in more detail in a mouse study [PMID:24015818]
- Vitamin K1: AKA phylloquinone, VK
- Vitamin K1: Natural vitamer
- Vitamin K1: Made in plants (with high concentrations in green leafy vegetables).
- Vitamin K1: Converted by bacteria in gut microbiome to MK-4.
- Vitamin K epoxide (VKO): AKA Vitamin K1 oxide, VKO
- GGCX: AKA γ-glutamyl carboxylase
- LOO•: lipid peroxyl radicals (LOO•)
- Vitamin K (VK): Group of metabolites known as Vitamin K, which are structurally similar and found in food.
- VKORC1: "Catalytic subunit of the vitamin K epoxide reductase (VKOR) complex which reduces inactive vitamin K 2,3-epoxide to active vitamin K" Source: https://www.uniprot.org/uniprotkb/Q9BQB6/entry
- NQO1: AKA NAD(P)H dehydrogenase [quinone] 1
- Vitamin K hydroquinone (VKH2): AKA phyllohydroquinone, phylloquinol, VKH2
- Vitamin K hydroquinone (VKH2): cofactor for the enzyme γ-glutamyl carboxylase (GGCX)
- vitamin K2 (MK4): AKA menaquinone-4
- vitamin K2 (MK7): AKA menaquinone-7
- VKORC1L1: "Can reduce inactive vitamin K 2,3-epoxide to active vitamin K (in vitro)" Source: https://www.uniprot.org/uniprotkb/Q8N0U8/entry
- VKOR: Vitamin-K-epoxide reductase
- [Mqn]: Completed through futalosine, involving five types of enzymes (MenA-MenE). 10 genomes of Firmicutes, Proteobacteria, and Bacteroidetes have a complete Men pathway [PMID:26904004].
- Vitamin K: AKA phylloquinone, VK
- Vitamin K: Natural vitamer
- Vitamin K: Made in plants (with high concentrations in green leafy vegetables).
- Vitamin K: Converted by bacteria in gut microbiome to MK-4.
- LOOH: lipid hydroperoxides (LOOH)
Literature for components:
- vitamin K2: PMID 35510250
- [Men]: PMID 35510250, 26904004
- FSP1 (AIFM2): PMID 35922516
- LOO•: PMID 35922516
- [Ferroptosis]: PMID 35922516
- [Mqn]: PMID 35510250, 26904004
- LOOH: PMID 35922516
References:
- Dmitry A Ravcheev et al. (2016) Genomic Analysis of the Human Gut Microbiome Suggests Novel Enzymes Involved in Quinone Biosynthesis Front Microbiol.. PMID 26904004
- Eikan Mishima et al. (2022) A non-canonical vitamin K cycle is a potent ferroptosis suppressor Nature. PMID 35922516
- Nathan P Ward et al. (2022) Long-sought mediator of vitamin K recycling discovered Nature. PMID 35922487
- Villa JKD et al. (2017) Effect of vitamin K in bone metabolism and vascular calcification: A review of mechanisms of action and evidences. Crit Rev Food Sci Nutr. PMID 27437760
- Gallieni M et al. (2014) Vitamin K and cardiovascular calcification in CKD: is patient supplementation on the horizon? Kidney Int. PMID 25079019
- Han Yan et al. (2022) The Relationship Among Intestinal Bacteria, Vitamin K and Response of Vitamin K Antagonist: A Review of Evidence and Potential Mechanism Front Med (Lausanne). PMID 35510250